Pathway: Vasopressin-regulated water reabsorption - Phodopus roborovskii (desert hamster)
KEGG pathway prob04962
Organism: Phodopus roborovskii (desert hamster) (Eukaryotes > Animals > Mammals > Rodents)
Genes are placed on KEGG's reference pathway by orthology. The organism may not use every step.
Class: Organismal Systems > Excretory system

In the kidney, the antidiuretic hormone vasopressin (AVP) is a critical regulator of water homeostasis by controlling the water movement from lumen to the interstitium for water reabsorption and adjusting the urinary water excretion. In normal physiology, AVP is secreted into the circulation by the posterior pituitary gland, in response to an increase in serum osmolality or a decrease in effective circulating volume. When reaching the kidney, AVP binds to V2 receptors on the basolateral surface of the collecting duct epithelium, triggering a G-protein-linked signaling cascade, which leads to water channel aquaporin-2 (AQP2) vesicle insertion into the apical plasma membrane. This results in higher water permeability in the collecting duct and, driven by an osmotic gradient, pro-urinary water then passes the membrane through AQP2 and leaves the cell on the basolateral side via AQP3 and AQP4 water channels, which are constitutively expressed on the basolateral side of these cells. When isotonicity is restored, reduced blood AVP levels results in AQP2 internalization, leaving the apical membrane watertight again.

Interactions and regulation (reference wiring, genes placed by orthology):
- Vamp2 binds Stx4.
- Avp activates Avpr2.
- Avpr2 activates Gnas/127222868 [GNAS].
- Gnas/127222868 [GNAS] activates Adcy6/Adcy3/Adcy9.
- Adcy6/Adcy3/Adcy9 activates 3',5'-Cyclic AMP.
- 3',5'-Cyclic AMP activates Prkaca/Prkacb.
- Prkaca/Prkacb activates Arhgdib/Arhgdig/Arhgdia and Creb1 group (Creb1, Creb3l2, Creb3l3, Creb3l1, Creb3, Creb3l4, Creb5, 127217490 [CREB3]).
- Prkaca/Prkacb activates Aqp2 by phosphorylation.
- Creb1 group induces expression of Aqp2.

Genes:
- Avpr2 (127217385): vasopressin V2 receptor [K04228]
- Prkaca (127229872): cAMP-dependent protein kinase catalytic subunit alpha isoform X1 [K04345; EC 2.7.11.11]
- Prkacb (127229917): cAMP-dependent protein kinase catalytic subunit beta isoform X1 [K04345; EC 2.7.11.11]
- Gnas (127222787): guanine nucleotide-binding protein G(s) subunit alpha isoforms XLas isoform X1 [K04632]
- 127222868: guanine nucleotide-binding protein G(s) subunit alpha [K04632]
- Dctn1 (127235787): dynactin subunit 1 isoform X1 [K04648]
- Avp (127221221): arginine vasopressin [K05242]
- Creb1 (127226375): cyclic AMP-responsive element-binding protein 1 isoform X1 [K05870]
- Nsf (127217621): vesicle-fusing ATPase isoform X1 [K06027; EC 3.6.4.6]
- Rab5a (127236500): Ras-related protein Rab-5A [K07887]
- Rab5b (127215618): Ras-related protein Rab-5B [K07888]
- Rab5c (127216257): Ras-related protein Rab-5C [K07889]
- Rab11a (127231889): Ras-related protein Rab-11A [K07904]
- Rab11b (127217791): Ras-related protein Rab-11B [K07905]
- Adcy3 (127220046): adenylate cyclase type 3 [K08043; EC 4.6.1.1]
- Adcy6 (127226028): adenylate cyclase type 6 isoform X1 [K08046; EC 4.6.1.1]
- Adcy9 (127219617): adenylate cyclase type 9 isoform X1 [K08049; EC 4.6.1.1]
- Creb5 (127235522): LOW QUALITY PROTEIN: cyclic AMP-responsive element-binding protein 5 [K09047]
- Creb3l2 (127214253): cyclic AMP-responsive element-binding protein 3-like protein 2 isoform X1 [K09048]
- Creb3l3 (127216557): cyclic AMP-responsive element-binding protein 3-like protein 3 isoform X1 [K09048]
- 127217490: cyclic AMP-responsive element-binding protein 3-like protein 2 [K09048]
- Creb3l1 (127222230): cyclic AMP-responsive element-binding protein 3-like protein 1 isoform X1 [K09048]
- Creb3 (127224594): cyclic AMP-responsive element-binding protein 3 [K09048]
- Creb3l4 (127232866): cyclic AMP-responsive element-binding protein 3-like protein 4 isoform X1 [K09048]
- Aqp2 (127225590): aquaporin-2 [K09865]
- Aqp4 (127235037): aquaporin-4 [K09866]
- Aqp3 (127224527): aquaporin-3 [K09876]
- Dync1h1 (127231147): cytoplasmic dynein 1 heavy chain 1 [K10413]
- Dync2h1 (127216909): cytoplasmic dynein 2 heavy chain 1 [K10414]
- Dync1i1 (127216462): cytoplasmic dynein 1 intermediate chain 1 isoform X1 [K10415]
- Dync1i2 (127222428): cytoplasmic dynein 1 intermediate chain 2 isoform X1 [K10415]
- Dync1li2 (127234633): cytoplasmic dynein 1 light intermediate chain 2 [K10416]
- Dync1li1 (127234880): cytoplasmic dynein 1 light intermediate chain 1 [K10416]
- Dync2li1 (127214903): cytoplasmic dynein 2 light intermediate chain 1 [K10417]
- Dynll1 (127215994): dynein light chain 1, cytoplasmic [K10418]
- 127222109: LOW QUALITY PROTEIN: dynein light chain 1, cytoplasmic-like [K10418]
- Dynll2 (127226960): dynein light chain 2, cytoplasmic [K10418]
- 127233007: dynein light chain 1, cytoplasmic [K10418]
- Dctn2 (127215670): dynactin subunit 2 [K10424]
- Dctn4 (127234218): dynactin subunit 4 isoform X1 [K10426]
- 127224896: dynactin subunit 5-like [K10427]
- Dctn5 (127228293): dynactin subunit 5 [K10427]
- Dctn6 (127220414): dynactin subunit 6 [K10428]
- Arhgdib (127212930): Rho GDP-dissociation inhibitor [K12462]
- Arhgdig (127219476): Rho GDP-dissociation inhibitor [K12462]
- Arhgdia (127220326): Rho GDP-dissociation inhibitor [K12462]
- Stx4 (127228404): syntaxin 4 [K13502]
- Vamp2 (127219084): vesicle-associated membrane protein 2 [K13504]
